EMBL GEMs Colwellia piezophila ATCC BAA 637: Transport, extracellular
Organism: Colwellia piezophila ATCC BAA 637
31 reactions and 27 genes.
The model file names no subsystems; reactions are grouped by the subsystem or pathway that their identifiers have in BiGG, VMH, KEGG or MetaCyc, so a group may be only a fragment of its pathway.

1. Acetaldehyde reversible transport
   Acetaldehyde [extracellular space] <-> Acetaldehyde [cytosol]
   Genes: none (spontaneous)

2. L alanine reversible transport via proton symport
   L-Alanine [extracellular space] + H+ [extracellular space] <-> L-Alanine [cytosol] + H+ [cytosol]
   Genes: WP_019026181.1 or WP_019026820.1 or WP_019028089.1

3. Alanine-Sodium symporter
   L-Alanine [extracellular space] + Sodium [extracellular space] -> L-Alanine [cytosol] + Sodium [cytosol]
   Genes: WP_019026820.1

4. Benzoate transport (diffusion)
   Benzoate [extracellular space] <-> Benzoate [cytosol]
   Genes: none (spontaneous)

5. CO2 transporter via diffusion
   CO2 [extracellular space] <-> CO2 [cytosol]
   Genes: none (spontaneous)

6. Deoxyadenosine transport in via proton symport
   Deoxyadenosine [extracellular space] + H+ [extracellular space] -> Deoxyadenosine [cytosol] + H+ [cytosol]
   Genes: WP_019027573.1

7. Deoxycytidine transport in via proton symport
   Deoxycytidine [extracellular space] + H+ [extracellular space] -> Deoxycytidine [cytosol] + H+ [cytosol]
   Genes: WP_019027573.1

8. Deoxyuridine transport in via proton symport
   Deoxyuridine [extracellular space] + H+ [extracellular space] -> Deoxyuridine [cytosol] + H+ [cytosol]
   Genes: WP_019027573.1

9. L-fucose transport via proton symport
   L-Fucose [extracellular space] + H+ [extracellular space] <-> L-Fucose [cytosol] + H+ [cytosol]
   Genes: WP_026301196.1

10. D-glucose transport in via proton symport
   D-Glucose [extracellular space] + H+ [extracellular space] -> D-Glucose [cytosol] + H+ [cytosol]
   Genes: WP_019026135.1

11. Glycine reversible transport via proton symport
   Glycine [extracellular space] + H+ [extracellular space] <-> Glycine [cytosol] + H+ [cytosol]
   Genes: WP_019026181.1 or WP_019026820.1

12. H2O transport via diffusion
   H2O [extracellular space] <-> H2O [cytosol]
   Genes: WP_019028529.1 (can also be spontaneous)

13. H2St
   Hydrogen sulfide [extracellular space] <-> Hydrogen sulfide [cytosol]
   Genes: none (spontaneous)

14. Potassium reversible transport  via proton symport
   H+ [extracellular space] + Potassium [extracellular space] -> H+ [cytosol] + Potassium [cytosol]
   Genes: WP_019028800.1

15. Lactose transport via proton symport
   H+ [extracellular space] + Lactose [extracellular space] <-> H+ [cytosol] + Lactose [cytosol]

16. Melibiose transport in via symport
   H+ [extracellular space] + Melibiose [extracellular space] -> H+ [cytosol] + Melibiose [cytosol]
   Genes: WP_019026151.1

17. Sodium proton antiporter  HNA is 11
   Sodium [cytosol] + H+ [extracellular space] -> H+ [cytosol] + Sodium [extracellular space]
   Genes: WP_019025723.1 or WP_019025724.1 or WP_019025725.1 or WP_019025726.1 or WP_019025727.1 or WP_019025728.1 or WP_019025988.1 or WP_019026947.1 or WP_019029068.1

18. Ammonia reversible transport
   Ammonium [extracellular space] <-> Ammonium [cytosol]
   Genes: WP_019026658.1 (can also be spontaneous)

19. NMN permease
   NMN [extracellular space] -> NMN [cytosol]
   Genes: WP_019030161.1

20. O2 transport  diffusion
   O2 [extracellular space] <-> O2 [cytosol]
   Genes: none (spontaneous)

21. Phosphate reversible transport via symport
   H+ [extracellular space] + Phosphate [extracellular space] <-> H+ [cytosol] + Phosphate [cytosol]
   Genes: WP_019025849.1 or WP_019028711.1

22. Pantothenate sodium symporter
   Sodium [extracellular space] + (R)-Pantothenate [extracellular space] <-> Sodium [cytosol] + (R)-Pantothenate [cytosol]
   Genes: WP_019026186.1

23. L proline reversible transport via proton symport
   H+ [extracellular space] + L-Proline [extracellular space] <-> H+ [cytosol] + L-Proline [cytosol]
   Genes: WP_019025990.1

24. Na+/Proline-L symporter
   Sodium [extracellular space] + L-Proline [extracellular space] -> Sodium [cytosol] + L-Proline [cytosol]
   Genes: WP_019025990.1

25. Putrescine transport in via proton symport, reversible
   H+ [extracellular space] + Putrescine [extracellular space] -> H+ [cytosol] + Putrescine [cytosol]

26. Pyridoxine transport via diffusion
   Pyridoxine [extracellular space] <-> Pyridoxine [cytosol]

27. L-serine via sodium symport
   Sodium [extracellular space] + L-Serine [extracellular space] -> Sodium [cytosol] + L-Serine [cytosol]
   Genes: WP_040357866.1

28. Spermidine transport out via proton antiport
   Spermidine [cytosol] + H+ [extracellular space] -> H+ [cytosol] + Spermidine [extracellular space]
   Genes: WP_019026475.1

29. Succinate transport via proton symport
   H+ [extracellular space] + Succinate [extracellular space] <-> H+ [cytosol] + Succinate [cytosol]
   Genes: WP_019028463.1

30. L-threonine  via sodium symport
   Sodium [extracellular space] + L-Threonine [extracellular space] -> Sodium [cytosol] + L-Threonine [cytosol]
   Genes: WP_040357866.1

31. Uridine transport in via proton symport
   H+ [extracellular space] + Uridine [extracellular space] -> H+ [cytosol] + Uridine [cytosol]
   Genes: WP_019027573.1

Genes: WP_019026181.1, WP_019026820.1, WP_019028089.1, WP_019027573.1, WP_026301196.1, WP_019026135.1, WP_019028529.1, WP_019028800.1, WP_019026151.1, WP_019025723.1, WP_019025724.1, WP_019025725.1, WP_019025726.1, WP_019025727.1, WP_019025728.1, WP_019025988.1, WP_019026947.1, WP_019029068.1, WP_019026658.1, WP_019030161.1, WP_019025849.1, WP_019028711.1, WP_019026186.1, WP_019025990.1, WP_040357866.1, WP_019026475.1, WP_019028463.1